One subsystem of 52773.3 (emmamglass/Bacterial_Pathogens_GENRE_Database), a genome-scale metabolic model of Schaalia meyeri: 7 reactions and 1 gene.
The model file names no subsystems; reactions are grouped by the subsystem or pathway that their identifiers have in BiGG, VMH, KEGG or MetaCyc, so a group may be only a fragment of its pathway.
Gene identifiers with a prefix, such as dex:HWD60_13890, appear to be sequence matches in KEGG and can belong to other species.

1. Enoyl-Coa Hydratase (C8:0), EC 4.2.1.17, 4.2.1.74
   (S)-Hydroxyoctanoyl-CoA ⇌ (2E)-Octenoyl-CoA + H2O  (cytosol)
   Genes: dex:HWD60_13890

2. Enoyl-Coa Hydratase (C6:0), EC 4.2.1.-, 4.2.1.17, 4.2.1.74
   (S)-Hydroxyhexanoyl-CoA ⇌ (2E)-Hexenoyl-CoA + H2O  (cytosol)
   Genes: dex:HWD60_13890

3. Enoyl-Coa Hydratase (C14:0), EC 4.2.1.17, 4.2.1.74
   (S)-3-Hydroxytetradecanoyl-CoA ⇌ (2E)-Tetradecenoyl-CoA + H2O  (cytosol)
   Genes: dex:HWD60_13890

4. Enoyl-Coa Hydratase (C12:0), EC 4.2.1.17, 4.2.1.74
   (S)-3-Hydroxydodecanoyl-CoA ⇌ (2E)-Dodecenoyl-CoA + H2O  (cytosol)
   Genes: dex:HWD60_13890

5. Enoyl-Coa Hydratase (C10:0), EC 4.2.1.17, 4.2.1.74
   (S)-Hydroxydecanoyl-CoA ⇌ (2E)-Decenoyl-CoA + H2O  (cytosol)
   Genes: dex:HWD60_13890

6. (3S)-3-Hydroxyacyl-CoA hydro-lyase, EC 4.2.1.-, 4.2.1.134, 4.2.1.17
   (S)-3-Hydroxyacyl-CoA ⇌ H2O + trans-2-Enoyl-CoA  (cytosol)
   Genes: dex:HWD60_13890

7. Enoyl-Coa Hydratase (C16:0), EC 4.2.1.17, 4.2.1.74
   (S)-3-Hydroxyhexadecanoyl-CoA ⇌ (2E)-Hexadecenoyl-CoA + H2O  (cytosol)
   Genes: dex:HWD60_13890

Subsystem: Fatty acid elongation